Glycerol degradation via glycerol kinase pathway in Persicimonas caeni

Class: Polyol metabolism. Proteins placed by automatic annotation (unreviewed entries).

Sub-pathway: sn-glycerol 3-phosphate from glycerol
Step 1 of 1: glycerol kinase (EC 2.7.1.30). Genes: glpK (FIV42_19040, A0A4Y6PWQ0)
  glycerol + ATP = sn-glycerol 3-phosphate + ADP + H(+) [RHEA:21644]
